AGORA2 Cardiobacterium hominis 612 ETAR 1001 5485 127101: Cell wall biosynthesis
Organism: Cardiobacterium hominis 612 ETAR 1001 5485 127101
21 reactions and 14 genes.

1. glucosamine-1-phosphate N-acetyltransferase, EC 2.3.1.157
   Acetyl-CoA + D-Glucosamine 1-phosphate => N-Acetyl-D-glucosamine 1-phosphate + CoA + H+  (cytosol)
   Genes: ADB55_RS00045 and ADB55_RS00045

2. glutamine synthetase (uaaAgld), EC 6.3.1.2
   ATP + Ammonium + Undecaprenyl-diphospho-N-acetylmuramoyl-(N-acetylglucosamine)-L-alanyl-D-glutamyl-L-lysyl-D-alanyl-D-alanine => ADP + H+ + phosphate + Undecaprenyl-diphospho-N-acetylmuramoyl-(N-acetylglucosamine)-L-alanyl-D-glutaminyl-L-lysyl-D-alanyl-D-alanine  (cytosol)
   Genes: ADB55_RS07825

3. Hexadecanoyl(palmitoyl)-glycerol-3-phosphate O-acyltransferase
   Glycerol 3-phosphate + fa6coa,Iso-C16:0 CoA Isohexadecanoyl-CoA <=> 1-hexadecanoyl-sn-glycerol 3-phosphate + CoA  (cytosol)
   Genes: ADB55_RS11485 and ADB55_RS11260

4. phosphoglucosamine mutase, EC 5.4.2.10
   D-Glucosamine 1-phosphate <=> D-Glucosamine 6-phosphate  (cytosol)
   Genes: ADB55_RS05035

5. Stearoyl-glycerol-3-phosphate O-acyltransferase
   Glycerol 3-phosphate + Stearoyl-CoA (n-C18:0CoA) => 1-octadecanoyl-sn-glycerol 3-phosphate + CoA  (cytosol)
   Genes: ADB55_RS11485 and ADB55_RS11260

6. Tetradecanoyl-CoA(myristoyl)-glycerol-3-phosphate O-acyltransferase
   Glycerol 3-phosphate + Tetradecanoyl-CoA (n-C14:0CoA) <=> 1-tetradecanoyl-sn-glycerol 3-phosphate + CoA  (cytosol)
   Genes: ADB55_RS11485 and ADB55_RS11260

7. DTDP-4-Dehydrorhamnose 3, 5-Epimerase, EC 5.1.3.13
   dTDP-4-dehydro-6-deoxy-alpha-D-glucose(2-) => dTDP-4-dehydro-6-deoxy-L-mannose(2-)  (cytosol)

8. UDP-N-acetylenolpyruvoylglucosamine reductase, EC 1.1.1.158
   H+ + NADPH + UDP-N-acetyl-3-O-(1-carboxyvinyl)-D-glucosamine => NADP+ + UDP-N-acetylmuramate  (cytosol)
   Genes: ADB55_RS02300

9. UDP-N-acetylmuramoyl-L-alanine synthetase, EC 6.3.2.8
   L-alanine + ATP + UDP-N-acetylmuramate => ADP + H+ + phosphate + UDP-N-acetylmuramoyl-L-alanine  (cytosol)
   Genes: ADB55_RS01790

10. UDP-N-acetylmuramoyl-L-alanyl-D-glutamate synthetase, EC 6.3.2.9
   ATP + D-Glutamate + UDP-N-acetylmuramoyl-L-alanine => ADP + H+ + phosphate + UDP-N-acetylmuramoyl-L-alanyl-D-glutamate  (cytosol)
   Genes: ADB55_RS02395

11. UDP-N-acetylmuramoyl-L-alanyl-D-glutamyl-meso-2,6-diaminopimelate synthetase, EC 6.3.2.13
   meso-2,6-Diaminoheptanedioate + ATP + UDP-N-acetylmuramoyl-L-alanyl-D-glutamate => ADP + H+ + phosphate + UDP-N-acetylmuramoyl-L-alanyl-D-gamma-glutamyl-meso-2,6-diaminopimelate  (cytosol)
   Genes: ADB55_RS02410

12. UDP-N-acetylmuramoyl-L-alanyl-D-glutamyl-meso-2,6-diaminopimeloyl-D-alanyl-D-alanine synthetase, EC 6.3.2.15
   D-Alanyl-D-alanine + ATP + UDP-N-acetylmuramoyl-L-alanyl-D-gamma-glutamyl-meso-2,6-diaminopimelate => ADP + H+ + phosphate + UDP-N-acetylmuramoyl-L-alanyl-D-glutamyl-meso-2,6-diaminopimeloyl-D-alanyl-D-alanine  (cytosol)

13. phospho-N-acetylmuramoyl-pentapeptide-transferase (meso-2,6-diaminopimelate), EC 2.7.8.13
   Undecaprenyl phosphate + UDP-N-acetylmuramoyl-L-alanyl-D-glutamyl-meso-2,6-diaminopimeloyl-D-alanyl-D-alanine => Undecaprenyl-diphospho-N-acetylmuramoyl-L-alanyl-D-glutamyl-meso-2,6-diaminopimeloyl-D-alanyl-D-alanine + UMP  (cytosol)
   Genes: ADB55_RS02400

14. UDP-N-acetylglucosamine-N-acetylmuramyl-(pentapeptide)pyrophosphoryl-undecaprenol N-acetylglucosamine transferase, EC 2.4.1.227
   UDP-N-acetyl-alpha-D-glucosamine(2-) + Undecaprenyl-diphospho-N-acetylmuramoyl-L-alanyl-D-glutamyl-meso-2,6-diaminopimeloyl-D-alanyl-D-alanine => H+ + Undecaprenyl-diphospho-N-acetylmuramoyl-(N-acetylglucosamine)-L-ala-D-glu-meso-2,6-diaminopimeloyl-D-ala-D-ala + UDP  (cytosol)
   Genes: ADB55_RS01785

15. glutamine synthetase (uaagmda), EC 6.3.1.2
   ATP + Ammonium + Undecaprenyl-diphospho-N-acetylmuramoyl-(N-acetylglucosamine)-L-ala-D-glu-meso-2,6-diaminopimeloyl-D-ala-D-ala => ADP + H+ + phosphate + Undecaprenyl-diphospho-N-acetylmuramoyl-(N-acetylglucosamine)-L-alanyl-D-glutaminyl-meso-2,6-diaminopimeloyl-D-alanyl-D-alanine  (cytosol)
   Genes: ADB55_RS07825

16. Peptidoglycan subunit synthesis
   Peptidoglycan polymer (n-1 subunits) + H+ + Undecaprenyl-diphospho-N-acetylmuramoyl-(N-acetylglucosamine)-L-ala-D-glu-meso-2,6-diaminopimeloyl-D-ala-D-ala => Peptidoglycan polymer (n subunits) + CO2 + Undecaprenyl diphosphate  (cytosol)
   Genes: ADB55_RS03380 or ADB55_RS04365

17. undecaprenyl-diphosphatase, EC 3.6.1.27
   H2O + Undecaprenyl diphosphate => H+ + phosphate + Undecaprenyl phosphate  (cytosol)

18. phospho-N-acetylmuramoyl-pentapeptide-transferase (gamma-glutamate), EC 2.7.8.13
   UDP-N-acetylmuramoyl-L-alanyl-gamma-D-glutamyl-L-lysyl-D-alanyl-D-alanine + Undecaprenyl phosphate => Undecaprenyl-diphospho-N-acetylmuramoyl-L-alanyl-gamma-D-glutamyl-L-lysyl-D-alanyl-D-alanine + UMP  (cytosol)
   Genes: ADB55_RS02400

19. UDP-N-acetylglucosamine-N-acetylmuramyl-(pentapeptide)pyrophosphoryl-undecaprenol N-acetylglucosamine transferase, EC 2.4.1.227
   Undecaprenyl-diphospho-N-acetylmuramoyl-L-alanyl-gamma-D-glutamyl-L-lysyl-D-alanyl-D-alanine + UDP-N-acetyl-alpha-D-glucosamine(2-) => H+ + Undecaprenyl-diphospho-N-acetylmuramoyl-(N-acetylglucosamine)-L-alanyl-gamma-D-glutamyl-L-lysyl-D-alanyl-D-alanine + UDP  (cytosol)
   Genes: ADB55_RS01785

20. glutamine synthetase (uaaGgla), EC 6.3.1.2
   ATP + Ammonium + Undecaprenyl-diphospho-N-acetylmuramoyl-(N-acetylglucosamine)-L-alanyl-gamma-D-glutamyl-L-lysyl-D-alanyl-D-alanine => ADP + H+ + phosphate + Undecaprenyl-diphospho-N-acetylmuramoyl-(N-acetylglucosamine)-L-alanyl-D-isoglutaminyl-L-lysyl-D-alanyl-D-alanine  (cytosol)
   Genes: ADB55_RS07825

21. Undecaprenyl diphosphate synthase, EC 2.5.1.31
   Farnesyl diphosphate + 8 Isopentenyl diphosphate => 8 Diphosphate + Undecaprenyl diphosphate  (cytosol)
   Genes: ADB55_RS03705

Genes: ADB55_RS00045, ADB55_RS07825, ADB55_RS11485, ADB55_RS11260, ADB55_RS02400, ADB55_RS03380, ADB55_RS04365, ADB55_RS05035, ADB55_RS02410, ADB55_RS01785, ADB55_RS02395, ADB55_RS01790, ADB55_RS02300, ADB55_RS03705